Organism: Solanum tuberosum
Source: MapMan bin assignment (PLAZA 5.0)

Subgroup 1 (5):
LOC102590571, LOC102592051, PGSC0003DMG400006563, PGSC0003DMG400018264, PGSC0003DMG400027710

Subgroup 2 (6):
PGSC0003DMG400013199, PGSC0003DMG400015391, LOC102593481, PGSC0003DMG401013731, PGSC0003DMG400028454, PGSC0003DMG400028617

MapMan bin: Protein modification > phosphorylation > TKL protein kinase superfamily > LRR-VIII protein kinase families
Identifier: 18.4.1.8
Parent bin: Protein modification > phosphorylation > TKL protein kinase superfamily
Child terms with annotated genes: Protein modification > phosphorylation > TKL protein kinase superfamily > LRR-VIII protein kinase families > protein kinase (LRR-VIII-1) (5); Protein modification > phosphorylation > TKL protein kinase superfamily > LRR-VIII protein kinase families > protein kinase (LRR-VIII-2) (6)
